Organism: Halobacillus trueperi. Proteins placed by automatic annotation (unreviewed entries).

Sub-pathway: GMP from XMP (L-Gln route)
Step 1 of 1: GMP synthase (glutamine-hydrolyzing) (EC 6.3.5.2). Genes: guaA (DYE48_11060, A0A3E0J8P3)
  XMP + L-glutamine + ATP + H2O = GMP + L-glutamate + AMP + diphosphate + 2 H(+) [RHEA:11680]

Pathway: GMP biosynthesis (purine metabolism) in Halobacillus trueperi.
